Type V secretion system in Saliniradius amylolyticus HMF8227

Genome GCF_003143555.1 (Gammaproteobacteria); 1 of 4 orthologous groups present.

- TamB, Autotransporter translocation and assembly protein TamB (COG2911): HMF8227_RS11965 (WP_162558596.1, 1256 aa)
Not found in this genome: FhaC (COG2831), Hia (COG5295), EstA (COG5571)
